C5-Branched dibasic acid metabolism - Kwoniella shandongensis
KEGG pathway ksn00660
Organism: Kwoniella shandongensis (Eukaryotes > Fungi > Basidiomycetes > Tremellomycetes)
The steps and any description are KEGG's general ones. This genome's genes are matched to them by orthology.
Only part of this genome's gene assignments is listed here.
Class: Metabolism > Carbohydrate metabolism

## Reactions
* D-erythro-3-Methylmalate <=> 2-Oxobutanoate. 2-Oxobutanoate + CO2 + NADH + H+ <=> D-erythro-3-Methylmalate + NAD+ (R00994, EC 1.1.1.85). Catalysed by 3-isopropylmalate dehydrogenase: CI109_107235 (43587818).
* Pyruvate => (S)-2-Acetolactate. (S)-2-Acetolactate + CO2 <=> 2 Pyruvate (R00226, EC 2.2.1.6). Catalysed by acetolactate synthase I/II/III large subunit: CI109_101823 (43586356); acetolactate synthase I/III small subunit: CI109_103093 (43585585).
* (3S)-Citramalyl-CoA <=> Pyruvate. (3S)-Citramalyl-CoA <=> Acetyl-CoA + Pyruvate (R00237, EC 4.1.3.25). Catalysed by (S)-citramalyl-CoA lyase: CI109_100054 (43591264).
